A KEGG organism pathway
Organism: Roseomonas sp. FDAARGOS_362 (Prokaryotes > Bacteria > Alphaproteobacteria > Roseomonas)
The steps and any description are KEGG's general ones. This genome's genes are matched to them by orthology.

[Reaction sequence 1]
Step 1: D-Fructose 6-phosphate <=> D-Mannose 6-phosphate. D-Mannose 6-phosphate <=> D-Fructose 6-phosphate (R00772, EC 5.3.1.8). Catalysed by mannose-1-phosphate guanylyltransferase / mannose-6-phosphate isomerase: CTJ15_06395.
Step 2: D-Mannose 6-phosphate <=> D-Mannose 1-phosphate (R01818, EC 5.4.2.8). Catalysed by phosphomannomutase: CTJ15_11865.
Step 3: D-Mannose 1-phosphate => GDP-mannose. GTP + D-Mannose 1-phosphate <=> Diphosphate + GDP-mannose (R00885, EC 2.7.7.13). Catalysed by mannose-1-phosphate guanylyltransferase / mannose-6-phosphate isomerase: CTJ15_06395.

[Reaction sequence 2]
Step 1: GDP-mannose => GDP-4-dehydro-6-deoxy-D-mannose. GDP-mannose <=> GDP-4-dehydro-6-deoxy-D-mannose + H2O (R00888, EC 4.2.1.47). Catalysed by GDPmannose 4,6-dehydratase: gmd (CTJ15_19570).
Step 2: GDP-4-dehydro-6-deoxy-D-mannose <=> GDP-6-deoxy-D-mannose. GDP-6-deoxy-D-mannose + NAD+ <=> GDP-4-dehydro-6-deoxy-D-mannose + NADH + H+ (R03397, EC 1.1.1.281). Catalysed by GDP-4-dehydro-6-deoxy-D-mannose reductase: CTJ15_19565. Alternatively: GDP-6-deoxy-D-mannose + NADP+ <=> GDP-4-dehydro-6-deoxy-D-mannose + NADPH + H+ (R03399, EC 1.1.1.281). Catalysed by GDP-4-dehydro-6-deoxy-D-mannose reductase: CTJ15_19565.

[Further reactions]
D-Fructose => D-Fructose 6-phosphate. ATP + D-Fructose <=> ADP + D-Fructose 6-phosphate (R00760, EC 2.7.1.4). Catalysed by fructokinase: CTJ15_10160.
D-Fructose 6-phosphate => D-Fructose 1,6-bisphosphate. ATP + D-Fructose 6-phosphate <=> ADP + D-Fructose 1,6-bisphosphate (R00756, EC 2.7.1.11). Catalysed by 6-phosphofructokinase 2: CTJ15_06350.
D-Fructose 1,6-bisphosphate => D-Fructose 6-phosphate. D-Fructose 1,6-bisphosphate + H2O <=> D-Fructose 6-phosphate + Orthophosphate (R00762, EC 3.1.3.11). Catalysed by fructose-1,6-bisphosphatase II / sedoheptulose-1,7-bisphosphatase: glpX (CTJ15_10455).
D-Fructose 1,6-bisphosphate <=> D-Glyceraldehyde 3-phosphate. D-Fructose 1,6-bisphosphate <=> Glycerone phosphate + D-Glyceraldehyde 3-phosphate (R01068, EC 4.1.2.13). Catalysed by fructose-bisphosphate aldolase, class II: CTJ15_16205; fructose-bisphosphate aldolase, class I: CTJ15_06495.
D-Glyceraldehyde 3-phosphate <=> Glycerone phosphate (R01015, EC 5.3.1.1). Catalysed by triosephosphate isomerase (TIM): CTJ15_08375.
D-Fructose 1-phosphate <=> Glycerone phosphate + D-Glyceraldehyde (R02568, EC 4.1.2.13). Catalysed by fructose-bisphosphate aldolase, class II: CTJ15_16205; fructose-bisphosphate aldolase, class I: CTJ15_06495.
D-Fructose 1-phosphate => D-Fructose 1,6-bisphosphate. ATP + D-Fructose 1-phosphate <=> ADP + D-Fructose 1,6-bisphosphate (R13203, EC 2.7.1.56). Catalysed by 1-phosphofructokinase: pfkB (CTJ15_21380).
D-Fructose => D-Fructose 1-phosphate. Protein N(pi)-phospho-L-histidine + D-Fructose <=> Protein histidine + D-Fructose 1-phosphate (R03232, EC 2.7.1.202). Catalysed by fructose PTS system EIIBC or EIIC component: CTJ15_21385.
D-Mannose => D-Mannose 6-phosphate. Protein N(pi)-phospho-L-histidine + D-Mannose <=> Protein histidine + D-Mannose 6-phosphate (R02630, EC 2.7.1.191). Catalysed by mannose PTS system EIIA component: CTJ15_20250.
(Alginate)n <=> Oligouronide with 4-deoxy-alpha-L-erythro-hex-4-enopyranuronosyl group (R03706, EC 4.2.2.3). Catalysed by poly(beta-D-mannuronate) lyase: CTJ15_11445.
L-Rhamnose <=> L-Rhamnulose (R02437, EC 5.3.1.14). Catalysed by L-rhamnose isomerase / sugar isomerase: rhaI (CTJ15_14485).
L-Rhamnofuranose => L-Rhamnono-1,4-lactone. L-Rhamnofuranose + NAD+ <=> L-Rhamnono-1,4-lactone + NADH + H+ (R03942, EC 1.1.1.173). Catalysed by L-rhamnose 1-dehydrogenase: CTJ15_21290.
2,4-Diketo-3-deoxy-L-fuconate => (S)-Lactate. 2,4-Diketo-3-deoxy-L-fuconate + H2O <=> (S)-Lactate + Pyruvate (R10691, EC 3.7.1.26). Catalysed by 2,4-didehydro-3-deoxy-L-rhamnonate hydrolase: CTJ15_14950.
D-Allose 6-phosphate <=> D-Allulose 6-phosphate (R09030, EC 5.3.1.6). Catalysed by ribose 5-phosphate isomerase B: rpiB (CTJ15_08600).
L-Fucose => L-Fucono-1,5-lactone. L-Fucose + NAD+ <=> L-Fucono-1,5-lactone + NADH + H+ (R08926, EC 1.1.1.122). Catalysed by D-threo-aldose 1-dehydrogenase: CTJ15_18050, CTJ15_01725.
L-Fucono-1,5-lactone => L-Fuconate. L-Fucono-1,5-lactone + H2O <=> L-Fuconate (R10689, EC 3.1.1.120). Catalysed by L-fucono-1,5-lactonase: CTJ15_01720.
2-Dehydro-3-deoxy-L-fuconate => 2,4-Diketo-3-deoxy-L-fuconate. 2-Dehydro-3-deoxy-L-fuconate + NAD+ <=> 2,4-Diketo-3-deoxy-L-fuconate + NADH + H+ (R10690, EC 1.1.1.434). Catalysed by 2-dehydro-3-deoxy-L-fuconate 4-dehydrogenase: CTJ15_14940.
L-Rhamnose => L-Rhamnono-1,4-lactone. L-Rhamnose + NADP+ <=> L-Rhamnono-1,4-lactone + NADPH + H+ (R10788, EC 1.1.1.377, 1.1.1.378). Catalysed by L-rhamnose 1-dehydrogenase: CTJ15_21290.
L-Rhamnose => L-Rhamnono-1,4-lactone. L-Rhamnose + NAD+ <=> L-Rhamnono-1,4-lactone + NADH + H+ (R10995, EC 1.1.1.378). Catalysed by L-rhamnose 1-dehydrogenase: CTJ15_21290.
Mannitol <=> D-Fructose. Mannitol + NAD+ <=> D-Fructose + NADH + H+ (R00868, EC 1.1.1.67). Catalysed by mannitol 2-dehydrogenase: CTJ15_12330.

Name of this pathway: Fructose and mannose metabolism - Roseomonas sp. FDAARGOS_362
KEGG pathway ros00051
Class: Metabolism > Carbohydrate metabolism

[Modules complete in this genome]
GDP-Man biosynthesis, Fru-6P => GDP-Man (M01000)
GDP-D-Rha biosynthesis, GDP-Man => GDP-D-Rha (M01018)
